# Mycolic acid biosynthesis - Candidatus Vesicomyidisocius calyptogenae
KEGG pathway vok00074
Organism: Candidatus Vesicomyidisocius calyptogenae (Prokaryotes > Bacteria > other Gammaproteobacteria > Vesicomyidisocius)
Derived from the reference map by orthology, which does not show that the pathway is active here.
Class: Metabolism > Lipid metabolism

Reactions:
  Malonyl-CoA + Acyl-carrier protein => Malonyl-[acyl-carrier protein]. Malonyl-CoA + Acyl-carrier protein <=> CoA + Malonyl-[acyl-carrier protein] (R01626, EC 2.3.1.39). Catalysed by [acyl-carrier-protein] S-malonyltransferase: fabD (COSY_0823).
  Apo-[acyl-carrier protein] => Acyl-carrier protein. CoA + Apo-[acyl-carrier protein] <=> Adenosine 3',5'-bisphosphate + Acyl-carrier protein (R01625, EC 2.7.8.7). Catalysed by holo-[acyl-carrier protein] synthase: acpS (COSY_0563).

Other genes on the map:
  acpP (COSY_0520): acyl carrier protein [K02078]
